Pathway: Virion - Lassa virus and SFTS virus - Anopheles merus
KEGG pathway amer03273
Organism: Anopheles merus (Eukaryotes > Animals > Insects > Diptera)
Derived from the reference map by orthology, which does not show that the pathway is active here.
Only part of this genome's gene assignments is listed here.
Class: Genetic Information Processing > Information processing in viruses

## Genes
- Dg (121594384): dystroglycan 1 [K06265]
- 121595474: lysosomal-associated membrane protein 1/2 [K06528]
- zip (121594842): myosin heavy chain 9/10/11/14 [K10352]
